Glycogen biosynthesis in Aeromonas hydrophila

Class: Glycan biosynthesis. Proteins placed by automatic annotation (unreviewed entries).

Member: glucose-1-phosphate adenylyltransferase (EC 2.7.7.27). Genes: glgC (I1ZAJ2)
  alpha-D-glucose 1-phosphate + ATP + H(+) = ADP-alpha-D-glucose + diphosphate [RHEA:12120]
Member: starch synthase (EC 2.4.1.21). Genes: glgA (I1ZAJ1)
  [(1->4)-alpha-D-glucosyl](n) + ADP-alpha-D-glucose = [(1->4)-alpha-D-glucosyl](n+1) + ADP + H(+) [RHEA:18189]
